Organism: Physcomitrium patens
Source: MapMan bin assignment (PLAZA 5.0)

Genes assigned to this bin (1):
- LOC112294845 (vacuolar protein-sorting-associated protein 33 homolog)

MapMan bin: Vesicle trafficking > post-Golgi trafficking > vesicle tethering > HOPS/CORVET tethering complexes > component VPS33
Identifier: 22.3.4.9.4
Parent bin: Vesicle trafficking > post-Golgi trafficking > vesicle tethering > HOPS/CORVET tethering complexes
